Organism: Parabacteroides goldsteinii dnLKV18. Proteins placed by automatic annotation (unreviewed entries).

Sub-pathway: GDP-L-fucose from GDP-alpha-D-mannose
Step 2 of 2: GDP-L-fucose synthase (EC 1.1.1.271). Genes: fcl (C803_00571, S0GUJ7)
  GDP-beta-L-fucose + NADP(+) = GDP-4-dehydro-alpha-D-rhamnose + NADPH + H(+) [RHEA:18885]

Pathway: GDP-L-fucose biosynthesis via de novo pathway (nucleotide-sugar biosynthesis) in Parabacteroides goldsteinii dnLKV18.
